One subsystem of EMBL GEMs Kribbella catacumbae DSM 19601, a genome-scale metabolic model of Kribbella catacumbae DSM 19601: 11 reactions and 14 genes.
The model file names no subsystems; reactions are grouped by the subsystem or pathway that their identifiers have in BiGG, VMH, KEGG or MetaCyc, so a group may be only a fragment of its pathway.

reaction | equation | compartment | EC | gene rule | PMID
Beta-D-Glucose-6-phosphate NADP+ 1-oxoreductase | NADP+ + Beta D glucose 6 phosphate → 6-phospho-D-glucono-1,5-lactone + H+ + NADPH | cytosol | 1.1.1.49 | WP_020386488.1 | -
Glucose 6-phosphate dehydrogenase | D-Glucose 6-phosphate + NADP+ ⇌ 6-phospho-D-glucono-1,5-lactone + H+ + NADPH | cytosol | 1.1.1.49 | WP_020384823.1 or WP_020386488.1 | -
6-phosphogluconolactonase | 6-phospho-D-glucono-1,5-lactone + H2O → 6-Phospho-D-gluconate + H+ | cytosol | 3.1.1.31 | WP_020384825.1 or WP_020388190.1 | -
6-phosphogluconate dehydratase | 6-Phospho-D-gluconate → 2-Dehydro-3-deoxy-D-gluconate 6-phosphate + H2O | cytosol | 4.2.1.12 | WP_020390070.1 | -
2-dehydro-3-deoxy-phosphogluconate aldolase | 2-Dehydro-3-deoxy-D-gluconate 6-phosphate → Glyceraldehyde 3-phosphate + Pyruvate | cytosol | 4.1.2.55 | WP_020388141.1 or WP_020390423.1 | -
Transaldolase | Glyceraldehyde 3-phosphate + Sedoheptulose 7-phosphate ⇌ D-Erythrose 4-phosphate + D-Fructose 6-phosphate | cytosol | 2.2.1.2 | WP_020384821.1 | -
Transketolase | D-Erythrose 4-phosphate + D-Xylulose 5-phosphate ⇌ D-Fructose 6-phosphate + Glyceraldehyde 3-phosphate | cytosol | 2.2.1.1 | WP_020384820.1 | -
Transketolase | Alpha-D-Ribose 5-phosphate + D-Xylulose 5-phosphate ⇌ Glyceraldehyde 3-phosphate + Sedoheptulose 7-phosphate | cytosol | 2.2.1.1 | WP_020384820.1 | -
Phosphogluconate dehydrogenase | 6-Phospho-D-gluconate + NADP+ → CO2 + NADPH + D-Ribulose 5-phosphate | cytosol | 1.1.1.44 | WP_020386719.1 or WP_020390568.1 | -
Ribulose 5-phosphate 3-epimerase | D-Ribulose 5-phosphate ⇌ D-Xylulose 5-phosphate | cytosol | 5.1.3.1 | WP_020393042.1 | -
Ribose-5-phosphate isomerase | Alpha-D-Ribose 5-phosphate ⇌ D-Ribulose 5-phosphate | cytosol | 5.3.1.6 | WP_020390027.1 or WP_020391463.1 | -

Genes: WP_020388141.1, WP_020390423.1, WP_020390070.1, WP_020386488.1, WP_020384823.1, WP_020386719.1, WP_020390568.1, WP_020384825.1, WP_020388190.1, WP_020393042.1, WP_020390027.1, WP_020391463.1, WP_020384821.1, WP_020384820.1

Subsystem: Pentose phosphate pathway